Pathway: Nicotinate and nicotinamide metabolism - Cobetia sp. AM6
KEGG pathway cobe00760
Organism: Cobetia sp. AM6 (Prokaryotes > Bacteria > other Gammaproteobacteria > Cobetia)
Derived from the reference map by orthology, which does not show that the pathway is active here.
Class: Metabolism > Metabolism of cofactors and vitamins

## NAD biosynthesis, aspartate => quinolinate => NAD (module M00115, complete in this genome)
1) L-Aspartate => Iminoaspartate. L-Aspartate + Oxygen <=> Iminoaspartate + Hydrogen peroxide (R00481, EC 1.4.3.16). Catalysed by L-aspartate oxidase: nadB (CLAM6_24360).
2) Iminoaspartate => Quinolinate. Quinolinate + 2 H2O + Orthophosphate <=> Iminoaspartate + Glycerone phosphate (R04292, EC 2.5.1.72). Catalysed by quinolinate synthase: nadA (CLAM6_30130).
3) Quinolinate => Nicotinate D-ribonucleotide. Nicotinate D-ribonucleotide + Diphosphate + CO2 <=> Quinolinate + 5-Phospho-alpha-D-ribose 1-diphosphate (R03348, EC 2.4.2.19). Catalysed by nicotinate-nucleotide pyrophosphorylase (carboxylating): nadC (CLAM6_29960).
4) Nicotinate D-ribonucleotide <=> Deamino-NAD+. ATP + Nicotinate D-ribonucleotide <=> Diphosphate + Deamino-NAD+ (R03005, EC 2.7.7.1, 2.7.7.18). Catalysed by nicotinate-nucleotide adenylyltransferase: CLAM6_08260; bifunctional NMN adenylyltransferase/nudix hydrolase: CLAM6_16770.
5) Deamino-NAD+ => NAD+. ATP + Deamino-NAD+ + L-Glutamine + H2O <=> AMP + Diphosphate + NAD+ + L-Glutamate (R00257, EC 6.3.5.1). Catalysed by NAD+ synthase (glutamine-hydrolysing): nadE (CLAM6_32730).

## Further reactions
* Succinate semialdehyde => Succinate. Succinate semialdehyde + NAD+ + H2O <=> Succinate + NADH + H+ (R00713, EC 1.2.1.16). Catalysed by succinate-semialdehyde dehydrogenase / glutarate-semialdehyde dehydrogenase: davD (CLAM6_08010), gabD_1 (CLAM6_18630), gabD_2 (CLAM6_19600).
* Succinate semialdehyde => Succinate. Succinate semialdehyde + NADP+ + H2O <=> Succinate + NADPH + H+ (R00714, EC 1.2.1.16, 1.2.1.79). Catalysed by succinate-semialdehyde dehydrogenase / glutarate-semialdehyde dehydrogenase: davD, gabD_1, gabD_2.
* Nicotinate D-ribonucleotide <=> Nicotinate. Nicotinate D-ribonucleotide + Diphosphate + ADP + Orthophosphate <=> Nicotinate + 5-Phospho-alpha-D-ribose 1-diphosphate + ATP + H2O + H+ (R01724, EC 6.3.4.21). Catalysed by nicotinate phosphoribosyltransferase: pncB (CLAM6_26890).
* Nicotinate D-ribonucleotide => Nicotinate D-ribonucleoside. Nicotinate D-ribonucleotide + H2O <=> Nicotinate D-ribonucleoside + Orthophosphate (R03346, EC 3.1.3.5). Catalysed by 5'/3'-nucleotidase: surE (CLAM6_26660); 5'-nucleotidase / UDP-sugar diphosphatase: nutA (CLAM6_16050).
* Deamino-NAD+ => Nicotinate D-ribonucleotide. Deamino-NAD+ + H2O <=> AMP + Nicotinate D-ribonucleotide (R03004, EC 3.6.1.22, 3.6.1.9). Catalysed by NAD+ diphosphatase: nudC (CLAM6_15720); nucleoside triphosphate diphosphatase: CLAM6_09360.
* NAD+ => Nicotinamide D-ribonucleotide. NAD+ + H2O <=> AMP + Nicotinamide D-ribonucleotide (R00103, EC 3.6.1.22, 3.6.1.9). Catalysed by NAD+ diphosphatase: nudC; nucleoside triphosphate diphosphatase: CLAM6_09360.
* Nicotinamide D-ribonucleotide <=> NAD+. ATP + Nicotinamide D-ribonucleotide <=> Diphosphate + NAD+ (R00137, EC 2.7.7.1, 2.7.7.18). Catalysed by nicotinate-nucleotide adenylyltransferase: CLAM6_08260; bifunctional NMN adenylyltransferase/nudix hydrolase: CLAM6_16770.
* NAD+ => NADP+. ATP + NAD+ <=> ADP + NADP+ (R00104, EC 2.7.1.23). Catalysed by NAD+ kinase: nadK (CLAM6_23860).
* NAD+ <=> NADP+. NADPH + NAD+ <=> NADP+ + NADH (R00112, EC 1.6.1.1). Catalysed by NAD(P) transhydrogenase: sthA (CLAM6_08660).
* NAD+ => Nicotinamide. NAD+ + Histone N6-acetyl-L-lysine + H2O <=> Nicotinamide + Histone-L-lysine + O-Acetyl-ADP-ribose + H+ (R10633, EC 2.3.1.286). Catalysed by NAD-dependent protein deacetylase/lipoamidase: npdA (CLAM6_29710).
* NAD+ => Nicotinamide. NAD+ + Protein N6-acetyl-L-lysine + H2O <=> Nicotinamide + Protein lysine + O-Acetyl-ADP-ribose + H+ (R10634, EC 2.3.1.286). Catalysed by NAD-dependent protein deacetylase/lipoamidase: npdA.
* NAD+ <=> NADP+. NADPH + NAD+ + H+ <=> NADP+ + NADH + H+ (R13176, EC 7.1.1.1). Catalysed by proton-translocating NAD(P)+ transhydrogenase subunit alpha: pntAa (CLAM6_09910), CLAM6_09920; proton-translocating NAD(P)+ transhydrogenase subunit beta: CLAM6_09930.
* Nicotinamide D-ribonucleotide => Nicotinate D-ribonucleotide. Nicotinamide D-ribonucleotide + H2O <=> Nicotinate D-ribonucleotide + Ammonia (R02322, EC 3.5.1.42). Catalysed by nicotinamide-nucleotide amidase: CLAM6_30980.
* Nicotinamide D-ribonucleotide => Nicotinamide-beta-riboside. Nicotinamide D-ribonucleotide + H2O <=> Nicotinamide-beta-riboside + Orthophosphate (R02323, EC 3.1.3.5). Catalysed by 5'/3'-nucleotidase: surE; 5'-nucleotidase / UDP-sugar diphosphatase: nutA.

## Modules complete in this genome
* NAD biosynthesis, aspartate => quinolinate => NAD (M00115)
